mevalonate pathway IV (archaea) in Oribacterium sp. NK2B42
Subsystem of Oribacterium_sp._NK2B42_[OrispNK2B42_FD]-draft (thh32/MiMiC2), a genome-scale metabolic model of Oribacterium sp. NK2B42. It holds 4 reactions and 1 gene.

reaction | equation | compartment | EC | gene rule | PMID
Acetyl-CoA:acetyl-CoA C-acetyltransferase | 2 Acetyl-CoA <=> CoA + Acetoacetyl-CoA | cytosol | 2.3.1.16, 2.3.1.9 | scaffold00035_1655_498 | -
Isopentenyl-diphosphate delta3-delta2-isomerase | Isopentenyldiphosphate <=> DMAPP | cytosol | 5.3.3.2 | - | -
butanoyl-CoA:acetyl-CoA C-butanoyltransferase | Acetyl-CoA + Butyryl-CoA <=> CoA + 3-Oxohexanoyl-CoA | cytosol | 2.3.1.16 | scaffold00035_1655_498 | -
Isopentenyl phosphate isomerase | Isopentenyl phosphate <=> DMAP | cytosol | 5.3.3.2 | - | -